NADH dehydrogenase in Methanosarcina mazei Go1

Genome GCF_000007065.1 (Euryarchaeota); 11 of 15 orthologous groups present.

- NuoB, NADH:ubiquinone oxidoreductase 20 kD subunit (chain B) or related Fe-S oxidoreductase (COG0377; EC 7.1.1.2): MM_RS12910 (WP_011034408.1, 184 aa)
  a ubiquinone + NADH + 5 H(+)(in) = a ubiquinol + NAD(+) + 4 H(+)(out)
- NuoD, NADH:ubiquinone oxidoreductase 49 kD subunit (chain D) (COG0649; EC 7.1.1.2): MM_RS12900 (WP_011034406.1, 374 aa)
  a ubiquinone + NADH + 5 H(+)(in) = a ubiquinol + NAD(+) + 4 H(+)(out)
- NuoK, NADH:ubiquinone oxidoreductase subunit 11 or 4L (chain K) (COG0713; EC 7.1.1.2): MM_RS12875 (WP_011034401.1, 102 aa)
  a ubiquinone + NADH + 5 H(+)(in) = a ubiquinol + NAD(+) + 4 H(+)(out)
- NuoA, NADH:ubiquinone oxidoreductase subunit 3 (chain A) (COG0838; EC 7.1.1.2): MM_RS12915 (WP_011034409.1, 129 aa)
  a ubiquinone + NADH + 5 H(+)(in) = a ubiquinol + NAD(+) + 4 H(+)(out)
- NuoJ, NADH:ubiquinone oxidoreductase subunit 6 (chain J) (COG0839; EC 7.1.1.2): MM_RS19465 (WP_011034402.1, 83 aa), MM_RS19470 (WP_011034403.1, 96 aa)
  a ubiquinone + NADH + 5 H(+)(in) = a ubiquinol + NAD(+) + 4 H(+)(out)
- NuoC, NADH:ubiquinone oxidoreductase 27 kD subunit (chain C) (COG0852; EC 7.1.1.2): MM_RS12905 (WP_011034407.1, 158 aa)
  a ubiquinone + NADH + 5 H(+)(in) = a ubiquinol + NAD(+) + 4 H(+)(out)
- NuoH, NADH:ubiquinone oxidoreductase subunit 1 (chain H) (COG1005; EC 7.1.1.2): MM_RS12895 (WP_048038226.1, 347 aa)
  a ubiquinone + NADH + 5 H(+)(in) = a ubiquinol + NAD(+) + 4 H(+)(out)
- NuoN, NADH:ubiquinone oxidoreductase subunit 2 (chain N) (COG1007; EC 7.1.1.2): MM_RS12860 (WP_011034398.1, 493 aa)
  a ubiquinone + NADH + 5 H(+)(in) = a ubiquinol + NAD(+) + 4 H(+)(out)
- NuoM, NADH:ubiquinone oxidoreductase subunit 4 (chain M) (COG1008; EC 7.1.1.2): MM_RS12865 (WP_011034399.1, 495 aa)
  a ubiquinone + NADH + 5 H(+)(in) = a ubiquinol + NAD(+) + 4 H(+)(out)
- NuoL, Membrane H+-translocase/NADH:ubiquinone oxidoreductase subunit 5 (chain L)/Multisubunit Na+/H+ antiporter, MnhA subunit (COG1009; EC 7.1.1.2): MM_RS12025 (WP_011034244.1, 638 aa), MM_RS12870 (WP_011034400.1, 672 aa)
  a ubiquinone + NADH + 5 H(+)(in) = a ubiquinol + NAD(+) + 4 H(+)(out)
- NuoI, Formate hydrogenlyase subunit 6/NADH:ubiquinone oxidoreductase 23 kD subunit (chain I) (COG1143; EC 7.1.1.2): MM_RS00290 (WP_011032009.1, 500 aa), MM_RS08080 (WP_011033511.1, 346 aa), MM_RS12050 (WP_048036956.1, 123 aa), MM_RS12890 (WP_015412577.1, 136 aa), MM_RS17180 (WP_011035198.1, 272 aa)
  a ubiquinone + NADH + 5 H(+)(in) = a ubiquinol + NAD(+) + 4 H(+)(out)
Not found in this genome: NuoG (COG1034), NuoF (COG1894), NuoE (COG1905), NDUFA12 (COG3761)
